(R)-pantothenate biosynthesis in Halpernia humi

Class: Cofactor biosynthesis. Proteins placed by automatic annotation (unreviewed entries).

Sub-pathway: (R)-pantoate from 3-methyl-2-oxobutanoate
Step 1 of 2: 3-methyl-2-oxobutanoate hydroxymethyltransferase (EC 2.1.2.11). Genes: panB (SAMN05421847_0805, A0A1H5UI29)
  (6R)-5,10-methylene-5,6,7,8-tetrahydrofolate + 3-methyl-2-oxobutanoate + H2O = 2-dehydropantoate + (6S)-5,6,7,8-tetrahydrofolate [RHEA:11824]

Sub-pathway: beta-alanine from L-aspartate
Step 1 of 1: aspartate 1-decarboxylase (EC 4.1.1.11). Genes: panD (SAMN05421847_2035, A0A1H5Z793)
  L-aspartate + H(+) = beta-alanine + CO2 [RHEA:19497]

Sub-pathway: (R)-pantothenate from (R)-pantoate and beta-alanine
Step 1 of 1: pantoate--beta-alanine ligase (AMP-forming) (EC 6.3.2.1). Genes: panC (SAMN05421847_2493, A0A1H6ALL9)
  (R)-pantoate + beta-alanine + ATP = (R)-pantothenate + AMP + diphosphate + H(+) [RHEA:10912]
